Riboflavin biosynthesis in Anaerosphaera multitolerans

Class: Cofactor biosynthesis. Proteins placed by automatic annotation (unreviewed entries).

Sub-pathway: 2-hydroxy-3-oxobutyl phosphate from D-ribulose 5-phosphate
Step 1 of 1: 3,4-dihydroxy-2-butanone-4-phosphate synthase (EC 4.1.99.12); GTP cyclohydrolase II (EC 3.5.4.25). Genes: ribBA (EF514_07840, A0A437S5R7)
  D-ribulose 5-phosphate = (2S)-2-hydroxy-3-oxobutyl phosphate + formate + H(+) [RHEA:18457]
  GTP + 4 H2O = 2,5-diamino-6-hydroxy-4-(5-phosphoribosylamino)-pyrimidine + formate + 2 phosphate + 3 H(+) [RHEA:23704]

Sub-pathway: 5-amino-6-(D-ribitylamino)uracil from GTP
Step 2 of 4: diaminohydroxyphosphoribosylaminopyrimidine deaminase (EC 3.5.4.26); 5-amino-6-(5-phosphoribosylamino)uracil reductase (EC 1.1.1.193). Genes: ribD (EF514_07830, A0A437S5V2)
  2,5-diamino-6-hydroxy-4-(5-phosphoribosylamino)-pyrimidine + H2O + H(+) = 5-amino-6-(5-phospho-D-ribosylamino)uracil + NH4(+) [RHEA:21868]
  5-amino-6-(5-phospho-D-ribitylamino)uracil + NADP(+) = 5-amino-6-(5-phospho-D-ribosylamino)uracil + NADPH + H(+) [RHEA:17845]

Sub-pathway: riboflavin from 2-hydroxy-3-oxobutyl phosphate and 5-amino-6-(D-ribitylamino)uracil
Step 1 of 2: 6,7-dimethyl-8-ribityllumazine synthase (EC 2.5.1.78). Genes: ribH (EF514_07845, A0A437S5R2)
  (2S)-2-hydroxy-3-oxobutyl phosphate + 5-amino-6-(D-ribitylamino)uracil = 6,7-dimethyl-8-(1-D-ribityl)lumazine + phosphate + 2 H2O + H(+) [RHEA:26152]
